Organism: Triticum turgidum
Source: MapMan bin assignment (PLAZA 5.0)

Genes assigned to this bin (2):
- TRITD5Bv1G141000
- TRITD5Av1G151920

MapMan bin: Nucleotide metabolism > purines > ribonucleotide (RN) anabolism > N-succinyl 5-aminoimidazole-4-carboxamide RN synthase
Identifier: 6.1.1.7
Parent bin: Nucleotide metabolism > purines > ribonucleotide (RN) anabolism
